# Glycine, serine and threonine metabolism - Treponema succinifaciens
KEGG pathway tsu00260
Organism: Treponema succinifaciens (Prokaryotes > Bacteria > Spirochaetota > Treponema)
Projected from a reference pathway through KEGG orthologs, so not all of it need apply to this organism.
Class: Metabolism > Amino acid metabolism

Serine is derived from 3-phospho-D-glycerate, an intermediate of glycolysis, and glycine is derived from serine. Threonine is an essential amino acid, which animals cannot synthesize. In bacteria and plants, threonine is derived from aspartate.

Threonine biosynthesis, aspartate => homoserine => threonine (module M00018, complete in this genome)
1) L-Aspartate => 4-Phospho-L-aspartate. ATP + L-Aspartate <=> ADP + 4-Phospho-L-aspartate (R00480, EC 2.7.2.4). Catalysed by aspartate kinase: Tresu_2068; bifunctional aspartokinase / homoserine dehydrogenase 1: Tresu_0383.
2) 4-Phospho-L-aspartate => L-Aspartate 4-semialdehyde. L-Aspartate 4-semialdehyde + Orthophosphate + NADP+ <=> 4-Phospho-L-aspartate + NADPH + H+ (R02291, EC 1.2.1.11). Catalysed by aspartate-semialdehyde dehydrogenase: Tresu_0387.
3) L-Aspartate 4-semialdehyde <=> L-Homoserine. L-Homoserine + NAD+ <=> L-Aspartate 4-semialdehyde + NADH + H+ (R01773, EC 1.1.1.3). Catalysed by bifunctional aspartokinase / homoserine dehydrogenase 1: Tresu_0383. Alternatively: L-Homoserine + NADP+ <=> L-Aspartate 4-semialdehyde + NADPH + H+ (R01775, EC 1.1.1.3). Catalysed by bifunctional aspartokinase / homoserine dehydrogenase 1: Tresu_0383.
4) L-Homoserine => O-Phospho-L-homoserine. ATP + L-Homoserine <=> ADP + O-Phospho-L-homoserine (R01771, EC 2.7.1.39). Catalysed by phosphoserine / homoserine phosphotransferase: Tresu_0829.
5) O-Phospho-L-homoserine => L-Threonine. O-Phospho-L-homoserine + H2O <=> L-Threonine + Orthophosphate (R01466, EC 4.2.3.1). Catalysed by threonine synthase: Tresu_0486, Tresu_1279.

Serine biosynthesis, glycerate-3P => serine (module M00020, complete in this genome)
1) 3-Phospho-D-glycerate <=> 3-Phosphonooxypyruvate. 3-Phospho-D-glycerate + NAD+ <=> 3-Phosphonooxypyruvate + NADH + H+ (R01513, EC 1.1.1.95). Catalysed by D-3-phosphoglycerate dehydrogenase / 2-oxoglutarate reductase: Tresu_2264.
2) 3-Phosphonooxypyruvate <=> O-Phospho-L-serine. O-Phospho-L-serine + 2-Oxoglutarate <=> 3-Phosphonooxypyruvate + L-Glutamate (R04173, EC 2.6.1.52). Catalysed by phosphoserine aminotransferase: Tresu_2263.
3) O-Phospho-L-serine => L-Serine. O-Phospho-L-serine + H2O <=> L-Serine + Orthophosphate (R00582, EC 3.1.3.3). Catalysed by phosphoserine / homoserine phosphotransferase: Tresu_0829.

Further reactions
* Glycine <=> L-Serine. 5,10-Methylenetetrahydrofolate + Glycine + H2O <=> Tetrahydrofolate + L-Serine (R00945, EC 2.1.2.1). Catalysed by glycine hydroxymethyltransferase: Tresu_1775.
* L-Serine => L-Tryptophan. L-Serine + Indoleglycerol phosphate <=> L-Tryptophan + D-Glyceraldehyde 3-phosphate + H2O (R02722, EC 4.2.1.20). Catalysed by tryptophan synthase beta chain: Tresu_0595.
* D-Glycerate <=> Hydroxypyruvate. D-Glycerate + NAD+ <=> Hydroxypyruvate + NADH + H+ (R01388, EC 1.1.1.29). Catalysed by glycerate dehydrogenase: Tresu_1368.
* 2-Phospho-D-glycerate <=> 3-Phospho-D-glycerate (R01518, EC 5.4.2.12). Catalysed by 2,3-bisphosphoglycerate-independent phosphoglycerate mutase: Tresu_2007.

Modules complete in this genome
* Serine biosynthesis, glycerate-3P => serine (M00020)
* Threonine biosynthesis, aspartate => homoserine => threonine (M00018)
